Lipoprotein biosynthesis (signal peptide cleavage) in Flavobacterium saccharophilum

Class: Protein modification. Proteins placed by automatic annotation (unreviewed entries).

Other members. Genes: lspA (SAMN05444366_0181, A0A1M6ZA28)
